A KEGG organism pathway
Organism: Candidatus Atelocyanobacterium thalassa (Prokaryotes > Bacteria > Cyanobacteriota > Atelocyanobacterium)
Derived from the reference map by orthology, which does not show that the pathway is active here.

## Reaction sequence 1 (genes listed for only part of it)
(1) L-Arginine => Agmatine. L-Arginine <=> Agmatine + CO2 (R00566, EC 4.1.1.19). Catalysed by arginine decarboxylase: UCYN_05650.
(2) Agmatine => Putrescine. Agmatine + H2O <=> Putrescine + Urea (R01157, EC 3.5.3.11). Catalysed by agmatinase: UCYN_05670.
(3) New starting compound: S-Adenosyl-L-methionine => S-Adenosylmethioninamine. Reaction R00178. No gene is listed for this step.
(4) S-Adenosylmethioninamine + Putrescine => Spermidine. S-Adenosylmethioninamine + Putrescine <=> 5'-Methylthioadenosine + Spermidine (R01920, EC 2.5.1.16). Catalysed by spermidine synthase: UCYN_05660.

## Further reactions
* N4-Acetylaminobutanal => 4-Acetamidobutanoate. N4-Acetylaminobutanal + NAD+ + H2O <=> 4-Acetamidobutanoate + NADH + H+ (R05050, EC 1.2.1.3). Catalysed by aldehyde dehydrogenase (NAD+): UCYN_10920.
* L-Glutamate => L-Glutamyl 5-phosphate. ATP + L-Glutamate <=> ADP + L-Glutamyl 5-phosphate (R00239, EC 2.7.2.11). Catalysed by glutamate 5-kinase: UCYN_02300.
* 4-Aminobutyraldehyde => 4-Aminobutanoate. 4-Aminobutyraldehyde + NADP+ + H2O <=> 4-Aminobutanoate + NADPH + H+ (R01986, EC 1.2.1.3). Catalysed by aldehyde dehydrogenase (NAD+): UCYN_10920.
* 4-Aminobutyraldehyde => 4-Aminobutanoate. 4-Aminobutyraldehyde + NAD+ + H2O <=> 4-Aminobutanoate + NADH + H+ (R02549, EC 1.2.1.3). Catalysed by aldehyde dehydrogenase (NAD+): UCYN_10920.
* L-erythro-4-Hydroxyglutamate => (4R)-4-Hydroxy-2-oxoglutarate. L-erythro-4-Hydroxyglutamate + 2-Oxoglutarate <=> (4R)-4-Hydroxy-2-oxoglutarate + L-Glutamate (R05052, EC 2.6.1.1). Catalysed by aspartate aminotransferase: UCYN_01480.

## Other genes on the map
* UCYN_08840: amidase, Asp-tRNAAsn/Glu-tRNAGln amidotransferase

This pathway is Arginine and proline metabolism - Candidatus Atelocyanobacterium thalassa.
KEGG pathway cyu00330
Class: Metabolism > Amino acid metabolism
